Poly-(R)-3-hydroxybutanoate biosynthesis in Natrinema salifodinae

Class: Biopolymer metabolism. Proteins placed by automatic annotation (unreviewed entries).

Other members. Genes: SAMN05216285_0274 (A0A1I0M1N0)
